CMP-3-deoxy-D-manno-octulosonate biosynthesis in Hymenobacter setariae

Class: Nucleotide-sugar biosynthesis. Proteins placed by automatic annotation (unreviewed entries).

Sub-pathway: CMP-3-deoxy-D-manno-octulosonate from 3-deoxy-D-manno-octulosonate and CTP
Step 1 of 1: 3-deoxy-manno-octulosonate cytidylyltransferase (EC 2.7.7.38). Genes: kdsB (FNT36_06200, A0A558C4F2)
  3-deoxy-alpha-D-manno-oct-2-ulosonate + CTP = CMP-3-deoxy-beta-D-manno-octulosonate + diphosphate [RHEA:23448]
